A KEGG organism pathway
Organism: Deinococcus ficus (Prokaryotes > Bacteria > Deinococcota > Deinococcus)
Projected from a reference pathway through KEGG orthologs, so not all of it need apply to this organism.

Interactions and regulation (reference wiring, genes placed by orthology):
  DFI_12210 [luxS] is linked to R-THMF (relation type not given).

Genes:
  DFI_12210: S-ribosylhomocysteine lyase [K07173; EC 4.4.1.21]
  DFI_09155: anthranilate synthase component I [K01657; EC 4.1.3.27]
  DFI_08990: glutamine amidotransferase [K01658; EC 4.1.3.27]
  DFI_02635: branched-chain amino acid ABC transporter substrate-binding protein [K01999]
  DFI_06365: branched chain amino acid ABC transporter substrate-binding protein [K01999]
  DFI_08180: branched-chain amino acid ABC transporter substrate-binding protein [K01999]
  DFI_08300: branched chain amino acid ABC transporter substrate-binding protein [K01999]
  DFI_09995: branched chain amino acid ABC transporter substrate-binding protein [K01999]
  DFI_15090: branched chain amino acid ABC transporter substrate-binding protein [K01999]
  DFI_15985: branched chain amino acid ABC transporter substrate-binding protein [K01999]
  DFI_17360: branched-chain amino acid ABC transporter substrate-binding protein [K01999]
  DFI_17570: branched-chain amino acid ABC transporter substrate-binding protein [K01999]
  DFI_17805: ABC transporter [K01999]
  DFI_18605: branched-chain amino acid ABC transporter substrate-binding protein [K01999]
  DFI_19575: hypothetical protein [K01999]
  DFI_02630: branched-chain amino acid ABC transporter permease [K01997]
  DFI_08190: branched-chain amino acid ABC transporter permease [K01997]
  DFI_10000: branched-chain amino acid ABC transporter permease [K01997]
  DFI_17215: branched-chain amino acid ABC transporter permease [K01997]
  DFI_17355: branched-chain amino acid ABC transporter permease [K01997]
  DFI_17810: branched-chain amino acid ABC transporter permease [K01997]
  DFI_18610: branched-chain amino acid ABC transporter permease [K01997]
  DFI_02625: branched-chain amino acid ABC transporter permease [K01998]
  DFI_08185: branched-chain amino acid ABC transporter permease [K01998]
  DFI_10005: branched-chain amino acid ABC transporter permease [K01998]
  DFI_17210: metal-dependent hydrolase [K01995, K01998]
  DFI_17350: branched-chain amino acid ABC transporter permease [K01998]
  DFI_17815: branched-chain amino acid ABC transporter permease [K01998]
  DFI_18615: branched-chain amino acid ABC transporter permease [K01998]
  livG (DFI_02620): ABC transporter ATP-binding protein [K01995]
  DFI_08200: ABC transporter ATP-binding protein [K01995]
  DFI_10010: ABC transporter ATP-binding protein [K01995]
  DFI_17370: ABC transporter ATP-binding protein [K01995]
  DFI_17820: ABC transporter ATP-binding protein [K01995]
  DFI_18620: ABC transporter ATP-binding protein [K01995]
  DFI_02615: ABC transporter ATP-binding protein [K01996]
  DFI_08175: ABC transporter ATP-binding protein [K01996]
  DFI_10015: ABC transporter ATP-binding protein [K01996]
  DFI_17205: ABC transporter ATP-binding protein [K01996]
  DFI_17365: ABC transporter ATP-binding protein [K01996]
  livF (DFI_17825): ABC transporter ATP-binding protein [K01996]
  livF (DFI_18625): ABC transporter ATP-binding protein [K01996]
  DFI_04010: long-chain fatty acid--CoA ligase [K01897; EC 6.2.1.3]
  DFI_08195: long-chain fatty acid--CoA ligase [K01897; EC 6.2.1.3]
  DFI_00560: transcriptional regulator [K10914]
  DFI_07280: Crp/Fnr family transcriptional regulator [K10914]
  DFI_07905: Crp/Fnr family transcriptional regulator [K10914]
  DFI_08875: Crp/Fnr family transcriptional regulator [K10914]
  DFI_10290: bifunctional diaminohydroxyphosphoribosylaminopyrimidine deaminase/5-amino-6-(5-phosphoribosylamino)uracil reductase [K11752; EC 3.5.4.26, 1.1.1.193]
  DFI_14590: hypothetical protein [K11031]
  DFI_01360: ABC transporter substrate-binding protein [K02035]
  DFI_03395: peptide ABC transporter substrate-binding protein [K02035]
  DFI_07230: ABC transporter substrate-binding protein [K02035]
  DFI_07815: peptide-binding protein [K02035]
  DFI_11070: peptide ABC transporter substrate-binding protein [K02035]
  DFI_13935: hypothetical protein [K02035]
  DFI_14460: ABC transporter substrate-binding protein [K02035]
  DFI_16045: peptide ABC transporter substrate-binding protein [K02035]
  DFI_16615: glutathione ABC transporter substrate-binding protein [K02035]
  DFI_17590: ABC transporter substrate-binding protein [K02035]
  DFI_17605: ABC transporter substrate-binding protein [K02035]
  DFI_18270: peptide ABC transporter substrate-binding protein [K02035]
  DFI_03060: peptide ABC transporter permease [K02033]
  DFI_03400: peptide ABC transporter permease [K02033]
  DFI_07810: peptide ABC transporter permease [K02033]
  DFI_13925: peptide ABC transporter permease [K02033]
  DFI_14465: diguanylate cyclase [K02033]
  DFI_16040: peptide permease [K02033]
  DFI_16620: peptide ABC transporter [K02033]
  DFI_17600: ABC transporter permease [K02033]
  DFI_03055: peptide ABC transporter permease [K02034]
  DFI_03405: peptide ABC transporter permease [K02034]
  DFI_07805: peptide ABC transporter permease [K02034]
  DFI_13930: peptide ABC transporter permease [K02034]
  DFI_14470: peptide ABC transporter permease [K02034]
  DFI_16035: peptide ABC transporter permease [K02034]
  DFI_16625: glutathione ABC transporter permease GsiD [K02034]
  DFI_17595: peptide ABC transporter permease [K02034]
  dppD (DFI_07800): ABC transporter ATP-binding protein [K02031]
  DFI_07795: ABC transporter ATP-binding protein [K02032]
  DFI_11870: preprotein translocase YidC [K03217]
  DFI_00435: serine protease [K14645; EC 3.4.21.-]
  DFI_01205: peptidase S8 [K14645; EC 3.4.21.-]
  DFI_07600: protein translocase subunit SecDF [K12257]
  DFI_02975: preprotein translocase subunit SecE [K03073]
  DFI_07820: preprotein translocase subunit SecG [K03075]
  DFI_11735: preprotein translocase subunit SecY [K03076]
  DFI_09620: preprotein translocase subunit SecA [K03070; EC 7.4.2.8]
  DFI_07920: signal recognition particle-docking protein FtsY [K03110]
  DFI_10895: signal recognition particle protein [K03106; EC 3.6.5.4]

This pathway is Quorum sensing - Deinococcus ficus.
KEGG pathway dfc02024
Class: Cellular Processes > Cellular community - prokaryotes

Quorum sensing (QS) is a regulatory system that allows bacteria to share information about cell density and adjust gene expression accordingly. All QS bacteria produce and release chemical signal molecules called autoinducers (AIs) that increase in concentration as a function of cell density. The most commonly studied AIs belong to one of the following three categories: acylated homoserine lactones, also referred to as AI-1, used by Gram-negative bacteria; peptide signals, used by Gram-positive bacteria; and AI-2, used by both Gram-negative and Gram-positive bacteria. QS can be divided into at least 4 steps: production of AIs by the bacterial cell; release of AIs, either actively or passively, into the surrounding environment; recognition of AIs by specific receptors; and leading to changes in gene regulation once they exceed a threshold concentration. The processes controlled by QS include virulence, competence, conjugation, antibiotic production, motility, sporulation, and biofilm formation.
